myo-inositol biosynthesis

Organism: Anacardium occidentale
Source: CashewCyc enzyme list, placed on PMN pathways by enzyme name (computationally predicted pathway/genome database)

Reaction steps:
1. D-glucopyranose 6-phosphate => 1D-myo-inositol 3-monophosphate (EC 5.5.1.4; MYO-INOSITOL-1-PHOSPHATE-SYNTHASE-RXN)
   enzyme: inositol-3-phosphate synthase, encoded by Anaoc.0001s1162, Anaoc.0022s0098, Anaoc.0001s1163
2. 1D-myo-inositol 3-monophosphate + H2O => myo-inositol + phosphate (EC 3.1.3.25; MYO-INOSITOL-1OR-4-MONOPHOSPHATASE-RXN)
   no enzyme is linked to this step in the database

Genes (3): Anaoc.0001s1162, Anaoc.0022s0098, Anaoc.0001s1163

Identifier: PWY-2301
Pathway class: Cyclitol Biosynthesis
Evidence in the reference record: computational

Summary (from the reference record of this pathway):
Inositol is the generic name for 1,2,3,4,5,6-cyclohexanehexol. Epimerization of the six hydroxyl groups results in nine stereoisomers. myo-Inositol is the physiologically most common tereoisomer and is abundantly (but not universally) distributed throughout much of the biological system. myo-Inositol is an essential polyol in eukaryotes, where its phospholipid derivative phosphatidylinositol (PI) is an important constituent of phospholipid membranes. PI is also cleaved by phospholipase C to generate inositol phosphate (IP) and diacyglycerol, both of which are central cell signalling molecules. In prokaryotes inositol is not as widely spread as in eukaryotes. While it is commonly found in archaebacteria, where its derivatives serve an important role in osmotic protection at high temperatures [PMID 12220406], it is absent (or present in very low amounts) from most eubacteria, with the exception of the Actinomycetales group, which includes the streptomycetes, corynebacteria and mycobacteria. In these organisms a phosphorylated inositol is an intermediate in the synthesis of a major thiol called mycothiol [PMID 11544359]. Mycothiol is important in maintaining the redox balance in the cell, in protection from oxidative stress, and in cysteine storage. In addition, the corynebacteria and mycobacteria produce several cell wall lipoglycans from PI. In these compounds the lipid moieties which are attached to the PI act as anchors in the cell envelope. PI-containing molecules have been shown to be essential for growth of the fast-growing species Mycobacterium smegmatis, as mutants lacking PI synthase are not viable [PMID 10889206]. In most other eubacteria inositol compounds (small soluble molecules or lipids) are undetected or represent very minor components. Earlier work found that various strains of Escherichia coli, Salmonella enterica enterica serovar Typhimurium and Pseudomonas sp. did not contain any PI [PMID 4552305, 844323]. Later work discovered readily measurable amounts of PI and PI synthase in Pseudomonas syringae, Pantoea agglomerans, and Ice+ strains of Escherichia coli (these are strains that promote ice-nucleation) [PMID 1848220]. However, phosphatidylinositol in these Escherichia coli strains represents less than 0.01% of total phospholipid in the cells [PMID 1848220]. In all myo-inositol-producing organisms studied to date myo-inositol is produced via dephosphorylation of L-myo-inositol 1-phosphate, which is generated from glucose 6-phosphate in a rate-limiting step by L-myo-inositol 1-phosphate synthase (MIPS).
